# RNA biosynthesis > RNA polymerase II-dependent transcription > transcription co-activation > SAGA complex > DUB histone deubiquitinating module

Organism: Citrus clementina
Source: MapMan bin assignment (PLAZA 5.0)

RNA biosynthesis > RNA polymerase II-dependent transcription > transcription co-activation > SAGA complex > DUB histone deubiquitinating module > component SGF11 (1):
LOC18035155

RNA biosynthesis > RNA polymerase II-dependent transcription > transcription co-activation > SAGA complex > DUB histone deubiquitinating module > component UBP22 (2):
LOC18055799 LOC18054264

RNA biosynthesis > RNA polymerase II-dependent transcription > transcription co-activation > SAGA complex > DUB histone deubiquitinating module > component SUS1/ENY2 (2):
LOC18043233, LOC18053007

Identifier: 15.3.4.3.2
Parent bin: RNA biosynthesis > RNA polymerase II-dependent transcription > transcription co-activation > SAGA complex
Child terms with annotated genes: RNA biosynthesis > RNA polymerase II-dependent transcription > transcription co-activation > SAGA complex > DUB histone deubiquitinating module > component SGF11 (1); RNA biosynthesis > RNA polymerase II-dependent transcription > transcription co-activation > SAGA complex > DUB histone deubiquitinating module > component UBP22 (2); RNA biosynthesis > RNA polymerase II-dependent transcription > transcription co-activation > SAGA complex > DUB histone deubiquitinating module > component SUS1/ENY2 (2)
